A KEGG organism pathway
Organism: Coturnix japonica (Japanese quail) (Eukaryotes > Animals > Birds > Galliformes)
The steps and any description are KEGG's general ones. This genome's genes are matched to them by orthology.

Reaction sequence 1
1) Palmitoyl-CoA => trans-Hexadec-2-enoyl-CoA. Palmitoyl-CoA + FAD <=> trans-Hexadec-2-enoyl-CoA + FADH2 (R01279, EC 1.3.3.6, 1.3.8.7, 1.3.8.8). Catalysed by acyl-CoA oxidase: ACOX3 (107313952), ACOX1 (107322018); acyl-CoA dehydrogenase: ACADM (107307389); long-chain-acyl-CoA dehydrogenase: ACADL (107316458).
2) trans-Hexadec-2-enoyl-CoA <=> (S)-3-Hydroxyhexadecanoyl-CoA. (S)-3-Hydroxyhexadecanoyl-CoA <=> trans-Hexadec-2-enoyl-CoA + H2O (R04738, EC 4.2.1.17). Catalysed by enoyl-CoA hydratase: ECHS1 (107315631); enoyl-CoA hydratase / 3-hydroxyacyl-CoA dehydrogenase / 3,2-trans-enoyl-CoA isomerase: EHHADH (107317934); enoyl-CoA hydratase / long-chain 3-hydroxyacyl-CoA dehydrogenase: HADHA (107312378).
3) (S)-3-Hydroxyhexadecanoyl-CoA <=> 3-Oxopalmitoyl-CoA. (S)-3-Hydroxyhexadecanoyl-CoA + NAD+ <=> 3-Oxopalmitoyl-CoA + NADH + H+ (R04737, EC 1.1.1.211, 1.1.1.35). Catalysed by 3-hydroxyacyl-CoA dehydrogenase: HADH (107313259); enoyl-CoA hydratase / 3-hydroxyacyl-CoA dehydrogenase / 3,2-trans-enoyl-CoA isomerase: EHHADH; enoyl-CoA hydratase / long-chain 3-hydroxyacyl-CoA dehydrogenase: HADHA.
4) 3-Oxopalmitoyl-CoA <=> Tetradecanoyl-CoA + Acetyl-CoA. Tetradecanoyl-CoA + Acetyl-CoA <=> CoA + 3-Oxopalmitoyl-CoA (R03991, EC 2.3.1.16). Catalysed by acetyl-CoA acyltransferase 2: ACAA2 (107305710); acetyl-CoA acyltransferase: HADHB (107312380); acetyl-CoA acyltransferase 1: ACAA1 (107308790).
5) Tetradecanoyl-CoA => trans-Tetradec-2-enoyl-CoA. Tetradecanoyl-CoA + FAD <=> trans-Tetradec-2-enoyl-CoA + FADH2 (R03990, EC 1.3.3.6, 1.3.8.7, 1.3.8.8). Catalysed by acyl-CoA oxidase: ACOX3, ACOX1; acyl-CoA dehydrogenase: ACADM; long-chain-acyl-CoA dehydrogenase: ACADL.
6) trans-Tetradec-2-enoyl-CoA <=> (S)-3-Hydroxytetradecanoyl-CoA. (S)-3-Hydroxytetradecanoyl-CoA <=> trans-Tetradec-2-enoyl-CoA + H2O (R04740, EC 4.2.1.17). Catalysed by enoyl-CoA hydratase: ECHS1; enoyl-CoA hydratase / 3-hydroxyacyl-CoA dehydrogenase / 3,2-trans-enoyl-CoA isomerase: EHHADH; enoyl-CoA hydratase / long-chain 3-hydroxyacyl-CoA dehydrogenase: HADHA.
7) (S)-3-Hydroxytetradecanoyl-CoA <=> 3-Oxotetradecanoyl-CoA. (S)-3-Hydroxytetradecanoyl-CoA + NAD+ <=> 3-Oxotetradecanoyl-CoA + NADH (R04739, EC 1.1.1.211, 1.1.1.35). Catalysed by 3-hydroxyacyl-CoA dehydrogenase: HADH; enoyl-CoA hydratase / 3-hydroxyacyl-CoA dehydrogenase / 3,2-trans-enoyl-CoA isomerase: EHHADH; enoyl-CoA hydratase / long-chain 3-hydroxyacyl-CoA dehydrogenase: HADHA.
8) 3-Oxotetradecanoyl-CoA <=> Lauroyl-CoA + Acetyl-CoA. Lauroyl-CoA + Acetyl-CoA <=> CoA + 3-Oxotetradecanoyl-CoA (R03858, EC 2.3.1.16). Catalysed by acetyl-CoA acyltransferase 2: ACAA2; acetyl-CoA acyltransferase: HADHB; acetyl-CoA acyltransferase 1: ACAA1.
9) Lauroyl-CoA => 2-trans-Dodecenoyl-CoA. Lauroyl-CoA + FAD <=> 2-trans-Dodecenoyl-CoA + FADH2 (R03857, EC 1.3.3.6, 1.3.8.7, 1.3.8.8). Catalysed by acyl-CoA oxidase: ACOX3, ACOX1; acyl-CoA dehydrogenase: ACADM; long-chain-acyl-CoA dehydrogenase: ACADL.
10) 2-trans-Dodecenoyl-CoA <=> (S)-3-Hydroxydodecanoyl-CoA. (S)-3-Hydroxydodecanoyl-CoA <=> 2-trans-Dodecenoyl-CoA + H2O (R04170, EC 4.2.1.17). Catalysed by enoyl-CoA hydratase: ECHS1; enoyl-CoA hydratase / 3-hydroxyacyl-CoA dehydrogenase / 3,2-trans-enoyl-CoA isomerase: EHHADH; enoyl-CoA hydratase / long-chain 3-hydroxyacyl-CoA dehydrogenase: HADHA.
11) (S)-3-Hydroxydodecanoyl-CoA <=> 3-Oxododecanoyl-CoA. (S)-3-Hydroxydodecanoyl-CoA + NAD+ <=> 3-Oxododecanoyl-CoA + NADH + H+ (R04741, EC 1.1.1.211, 1.1.1.35). Catalysed by 3-hydroxyacyl-CoA dehydrogenase: HADH; enoyl-CoA hydratase / 3-hydroxyacyl-CoA dehydrogenase / 3,2-trans-enoyl-CoA isomerase: EHHADH; enoyl-CoA hydratase / long-chain 3-hydroxyacyl-CoA dehydrogenase: HADHA.
12) 3-Oxododecanoyl-CoA <=> Decanoyl-CoA + Acetyl-CoA. Decanoyl-CoA + Acetyl-CoA <=> CoA + 3-Oxododecanoyl-CoA (R04742, EC 2.3.1.16). Catalysed by acetyl-CoA acyltransferase 2: ACAA2; acetyl-CoA acyltransferase: HADHB; acetyl-CoA acyltransferase 1: ACAA1.
13) Decanoyl-CoA => trans-Dec-2-enoyl-CoA. Decanoyl-CoA + FAD <=> trans-Dec-2-enoyl-CoA + FADH2 (R04754, EC 1.3.3.6, 1.3.8.7, 1.3.8.8). Catalysed by acyl-CoA oxidase: ACOX3, ACOX1; acyl-CoA dehydrogenase: ACADM; long-chain-acyl-CoA dehydrogenase: ACADL.
14) trans-Dec-2-enoyl-CoA <=> (S)-Hydroxydecanoyl-CoA. (S)-Hydroxydecanoyl-CoA <=> trans-Dec-2-enoyl-CoA + H2O (R04744, EC 4.2.1.17). Catalysed by enoyl-CoA hydratase: ECHS1; enoyl-CoA hydratase / 3-hydroxyacyl-CoA dehydrogenase / 3,2-trans-enoyl-CoA isomerase: EHHADH; enoyl-CoA hydratase / long-chain 3-hydroxyacyl-CoA dehydrogenase: HADHA.
15) (S)-Hydroxydecanoyl-CoA <=> 3-Oxodecanoyl-CoA. (S)-Hydroxydecanoyl-CoA + NAD+ <=> 3-Oxodecanoyl-CoA + NADH + H+ (R04743, EC 1.1.1.211, 1.1.1.35). Catalysed by 3-hydroxyacyl-CoA dehydrogenase: HADH; enoyl-CoA hydratase / 3-hydroxyacyl-CoA dehydrogenase / 3,2-trans-enoyl-CoA isomerase: EHHADH; enoyl-CoA hydratase / long-chain 3-hydroxyacyl-CoA dehydrogenase: HADHA.
16) 3-Oxodecanoyl-CoA <=> Octanoyl-CoA + Acetyl-CoA. Octanoyl-CoA + Acetyl-CoA <=> CoA + 3-Oxodecanoyl-CoA (R03778, EC 2.3.1.16). Catalysed by acetyl-CoA acyltransferase 2: ACAA2; acetyl-CoA acyltransferase: HADHB; acetyl-CoA acyltransferase 1: ACAA1.
17) Octanoyl-CoA => trans-Oct-2-enoyl-CoA. Octanoyl-CoA + FAD <=> trans-Oct-2-enoyl-CoA + FADH2 (R03777, EC 1.3.3.6, 1.3.8.7, 1.3.8.8). Catalysed by acyl-CoA oxidase: ACOX3, ACOX1; acyl-CoA dehydrogenase: ACADM; long-chain-acyl-CoA dehydrogenase: ACADL.
18) trans-Oct-2-enoyl-CoA <=> (S)-3-Hydroxyoctanoyl-CoA. (S)-3-Hydroxyoctanoyl-CoA <=> trans-Oct-2-enoyl-CoA + H2O (R04746, EC 4.2.1.17). Catalysed by enoyl-CoA hydratase: ECHS1; enoyl-CoA hydratase / 3-hydroxyacyl-CoA dehydrogenase / 3,2-trans-enoyl-CoA isomerase: EHHADH; enoyl-CoA hydratase / long-chain 3-hydroxyacyl-CoA dehydrogenase: HADHA.
19) (S)-3-Hydroxyoctanoyl-CoA <=> 3-Oxooctanoyl-CoA. (S)-3-Hydroxyoctanoyl-CoA + NAD+ <=> 3-Oxooctanoyl-CoA + NADH + H+ (R04745, EC 1.1.1.211, 1.1.1.35). Catalysed by 3-hydroxyacyl-CoA dehydrogenase: HADH; enoyl-CoA hydratase / 3-hydroxyacyl-CoA dehydrogenase / 3,2-trans-enoyl-CoA isomerase: EHHADH; enoyl-CoA hydratase / long-chain 3-hydroxyacyl-CoA dehydrogenase: HADHA.
20) 3-Oxooctanoyl-CoA <=> Hexanoyl-CoA + Acetyl-CoA. Hexanoyl-CoA + Acetyl-CoA <=> CoA + 3-Oxooctanoyl-CoA (R04747, EC 2.3.1.16). Catalysed by acetyl-CoA acyltransferase 2: ACAA2; acetyl-CoA acyltransferase: HADHB; acetyl-CoA acyltransferase 1: ACAA1.
21) Hexanoyl-CoA => trans-Hex-2-enoyl-CoA. Hexanoyl-CoA + FAD <=> trans-Hex-2-enoyl-CoA + FADH2 (R04751, EC 1.3.3.6, 1.3.8.1, 1.3.8.5, 1.3.8.7, 1.3.8.8). Catalysed by acyl-CoA oxidase: ACOX3, ACOX1; butyryl-CoA dehydrogenase: ACADS (107321246); acyl-CoA dehydrogenase: ACADM; long-chain-acyl-CoA dehydrogenase: ACADL; short-chain 2-methylacyl-CoA dehydrogenase: ACADSB (107316256).
22) trans-Hex-2-enoyl-CoA <=> (S)-Hydroxyhexanoyl-CoA. (S)-Hydroxyhexanoyl-CoA <=> trans-Hex-2-enoyl-CoA + H2O (R04749, EC 4.2.1.17). Catalysed by enoyl-CoA hydratase: ECHS1; enoyl-CoA hydratase / 3-hydroxyacyl-CoA dehydrogenase / 3,2-trans-enoyl-CoA isomerase: EHHADH; enoyl-CoA hydratase / long-chain 3-hydroxyacyl-CoA dehydrogenase: HADHA.
23) (S)-Hydroxyhexanoyl-CoA <=> 3-Oxohexanoyl-CoA. (S)-Hydroxyhexanoyl-CoA + NAD+ <=> 3-Oxohexanoyl-CoA + NADH + H+ (R04748, EC 1.1.1.211, 1.1.1.35). Catalysed by 3-hydroxyacyl-CoA dehydrogenase: HADH; enoyl-CoA hydratase / 3-hydroxyacyl-CoA dehydrogenase / 3,2-trans-enoyl-CoA isomerase: EHHADH; enoyl-CoA hydratase / long-chain 3-hydroxyacyl-CoA dehydrogenase: HADHA.
24) 3-Oxohexanoyl-CoA <=> Butanoyl-CoA + Acetyl-CoA. Acetyl-CoA + Butanoyl-CoA <=> CoA + 3-Oxohexanoyl-CoA (R01177, EC 2.3.1.16, 2.3.1.9). Catalysed by acetyl-CoA C-acetyltransferase: ACAT1 (107308371), ACAT2 (107311511); acetyl-CoA acyltransferase 2: ACAA2; acetyl-CoA acyltransferase: HADHB; acetyl-CoA acyltransferase 1: ACAA1.
25) Butanoyl-CoA => Crotonoyl-CoA. Butanoyl-CoA + FAD <=> FADH2 + Crotonoyl-CoA (R01175, EC 1.3.3.6, 1.3.8.1, 1.3.8.7). Catalysed by acyl-CoA oxidase: ACOX3, ACOX1; butyryl-CoA dehydrogenase: ACADS; acyl-CoA dehydrogenase: ACADM; short-chain 2-methylacyl-CoA dehydrogenase: ACADSB.
26) Crotonoyl-CoA <=> (S)-3-Hydroxybutanoyl-CoA. (S)-3-Hydroxybutanoyl-CoA <=> Crotonoyl-CoA + H2O (R03026, EC 4.2.1.17). Catalysed by enoyl-CoA hydratase: ECHS1; enoyl-CoA hydratase / 3-hydroxyacyl-CoA dehydrogenase / 3,2-trans-enoyl-CoA isomerase: EHHADH; enoyl-CoA hydratase / long-chain 3-hydroxyacyl-CoA dehydrogenase: HADHA.
27) (S)-3-Hydroxybutanoyl-CoA <=> Acetoacetyl-CoA. (S)-3-Hydroxybutanoyl-CoA + NAD+ <=> Acetoacetyl-CoA + NADH + H+ (R01975, EC 1.1.1.35). Catalysed by 3-hydroxyacyl-CoA dehydrogenase: HADH; enoyl-CoA hydratase / 3-hydroxyacyl-CoA dehydrogenase / 3,2-trans-enoyl-CoA isomerase: EHHADH.
28) Acetoacetyl-CoA <=> Acetyl-CoA. 2 Acetyl-CoA <=> CoA + Acetoacetyl-CoA (R00238, EC 2.3.1.16, 2.3.1.9). Catalysed by acetyl-CoA C-acetyltransferase: ACAT1, ACAT2; acetyl-CoA acyltransferase 2: ACAA2; acetyl-CoA acyltransferase: HADHB; acetyl-CoA acyltransferase 1: ACAA1.

Further reactions
* Hexadecanoic acid <=> Palmitoyl-CoA. ATP + Hexadecanoic acid + CoA <=> AMP + Palmitoyl-CoA + Diphosphate (R01280, EC 6.2.1.3). Catalysed by long-chain-fatty-acid---CoA ligase: ACSL3 (107318026), ACSL5 (107316125), ACSL1 (107313271), ACSL4 (107312770), ACSL6 (107320087); long-chain-fatty-acid---CoA ligase: ACSBG1 (107318542), ACSBG2 (107325523).
* L-Palmitoylcarnitine => Palmitoyl-CoA. Palmitoyl-CoA + L-Carnitine <=> CoA + L-Palmitoylcarnitine (R01923, EC 2.3.1.21). Catalysed by carnitine O-palmitoyltransferase 1, liver isoform: CPT1A (107314442); carnitine O-palmitoyltransferase 2: CPT2 (107317653).
* Glutaryl-CoA => Crotonoyl-CoA. Glutaryl-CoA + FAD <=> FADH2 + Crotonoyl-CoA + CO2 (R02487, EC 1.3.8.6). Catalysed by glutaryl-CoA dehydrogenase: GCDH (107307158).
* cis,cis-3,6-Dodecadienoyl-CoA <=> trans,cis-Lauro-2,6-dienoyl-CoA (R04756, EC 5.3.3.8). Catalysed by enoyl-CoA hydratase / 3-hydroxyacyl-CoA dehydrogenase / 3,2-trans-enoyl-CoA isomerase: EHHADH; Delta3-Delta2-enoyl-CoA isomerase: ECI1 (107320983); Delta3-Delta2-enoyl-CoA isomerase: ECI2 (107309611).
* Primary alcohol <=> Aldehyde. Primary alcohol + NAD+ <=> Aldehyde + NADH + H+ (R00623, EC 1.1.1.1). Catalysed by S-(hydroxymethyl)glutathione dehydrogenase / alcohol dehydrogenase: 107313656; alcohol dehydrogenase 1/7: 107313657, 107313658.
* Aldehyde <=> Fatty acid. Aldehyde + NAD+ + H2O <=> Fatty acid + NADH + H+ (R00631, EC 1.2.1.3). Catalysed by aldehyde dehydrogenase (NAD+): ALDH2 (107321157), ALDH3A2 (107322396); aldehyde dehydrogenase family 9 member A1: ALDH9A1 (107317241); aldehyde dehydrogenase family 7 member A1: ALDH7A1 (107306701).
* Fatty acid => omega-Hydroxy fatty acid. Fatty acid + Oxygen + [Reduced NADPH---hemoprotein reductase] <=> omega-Hydroxy fatty acid + [Oxidized NADPH---hemoprotein reductase] + H2O (R01348, EC 1.14.14.80). Catalysed by long-chain fatty acid omega-monooxygenase: CYP2U1 (107313257).

Name of this pathway: Fatty acid degradation - Coturnix japonica (Japanese quail)
KEGG pathway cjo00071
Class: Metabolism > Lipid metabolism

Modules complete in this genome
* beta-Oxidation, acyl-CoA synthesis (M00086)
* beta-Oxidation (M00087)
